Carbohydrate-active enzymes of one genome, by CAZy family (locus or protein name [GenBank protein]).
Glycoside Hydrolases (GH) in 46 proteins; GlycosylTransferases (GT) in 43 proteins; Carbohydrate Esterases (CE) in 6 proteins; Carbohydrate-Binding Modules (CBM) in 8 proteins

GH1 (4): RG53_18445 [APK90935.1]; RG53_06725 [APK88755.1]; RG53_14045 [APK91917.1]; RG53_13000 [APK91910.1]
GH2 (3): RG53_15070 (EbgA) [APK90300.1]; RG53_00495 (LacZ) [APK87599.1]; RG53_07340 [APK88874.1]
GH3 (2): RG53_04530 [APK88349.1]; RG53_10225 [APK89412.1]
GH4 (3): RG53_18235 (fragment) [APK90895.1]; RG53_07965 [APK88991.1]; RG53_20600 [APK91319.1]
GH8 (1): RG53_17340 [APK90724.1]
GH13 (4): RG53_05540 [APK88535.1]; RG53_21255 [APK91441.1]; RG53_08955 [APK89176.1]; RG53_17570 (MalS) [APK90766.1]
GH23 (4): RG53_04880 (EmtA) [APK88415.1]; RG53_14385 (MltC) [APK90171.1]; RG53_21965 [APK91570.1]; RG53_12260 [APK89795.1]
GH23+CBM50+CBM50 (1): RG53_23090 (MltD) [APK91780.1]
GH24 (2): RG53_03065 [APK88073.1]; RG53_06995 [APK88807.1]
GH25 (1): RG53_10060 [APK89380.1]
GH31 (2): RG53_19285 [APK91082.1]; RG53_18025 [APK90857.1]
GH32 (1): RG53_11310 [APK89620.1]
GH37 (2): RG53_17275 (TreF) [APK90714.1]; RG53_04900 (TreA) [APK88418.1]
GH38 (1): RG53_02335 [APK87940.1]
GH63 (1): RG53_15090 [APK90304.1]
GH65 (1): RG53_05575 [APK88541.1]
GH73 (2): RG53_04400 (FlgJ) [APK88323.1]; RG53_17565 [APK90765.1]
GH77 (1): RG53_16735 (MalQ) [APK90610.1]
GH102 (1): RG53_13535 (MltA) [APK90018.1]
GH103 (1): RG53_12925 [APK89902.1]
GH104 (1): RG53_09885 [APK89348.1]
GH186 (2): RG53_04235 (MdoG) [APK88291.1]; RG53_05950 (MdoD) [APK91858.1]
GHnc (1): RG53_04480 [APK88339.1]
GT2 (11): RG53_00575 [APK87612.1]; RG53_04240 [APK91846.1]; RG53_09645 [APK89301.1]; RG53_09550 [APK89282.1]; RG53_17865 [APK90825.1]; RG53_10825 [APK89526.1]; RG53_17350 (BcsA) [APK90726.1]; RG53_04100 [APK88268.1]; RG53_09665 [APK89305.1]; RG53_09560 [APK89284.1]; RG53_17830 [APK90818.1]
GT4 (5): RG53_09620 [APK89296.1]; RG53_17895 [APK90831.1]; RG53_09495 [APK89271.1]; RG53_09590 [APK89290.1]; RG53_09490 [APK89270.1]
GT4+GT4+GT4 (1): RG53_09500 [APK89272.1]
GT5 (1): RG53_16810 (GlgA) [APK90624.1]
GT8 (3): RG53_17880 [APK90828.1]; RG53_17870 [APK90826.1]; RG53_17885 [APK90829.1]
GT9 (3): RG53_17900 [APK90832.1]; RG53_17850 [APK90822.1]; RG53_17855 [APK90823.1]
GT14 (1): RG53_09555 [APK89283.1]
GT19 (1): RG53_22940 (LpxB) [APK91755.1]
GT20 (1): RG53_08795 [APK89147.1]
GT26 (1): RG53_18840 [APK91004.1]
GT28 (1): RG53_22485 (MurG) [APK91666.1]
GT30 (1): RG53_17905 [APK90833.1]
GT35 (2): RG53_16805 [APK90623.1]; RG53_16740 [APK90611.1]
GT51 (4): RG53_16620 (MrcA) [APK90589.1]; RG53_12065 [APK89758.1]; RG53_22785 (MrcB) [APK91724.1]; RG53_15755 (MtgA) [APK90428.1]
GT56 (1): RG53_18830 [APK91002.1]
GT83 (1): RG53_10840 (ArnT) [APK89529.1]
GT119 (2): RG53_01860 [APK87855.1]; RG53_22480 [APK91665.1]
GT120 (1): RG53_18835 [APK91003.1]
GT121 (1): RG53_17860 [APK90824.1]
GTnc (1): RG53_09655 [APK89303.1]
CE4+GH153 (1): RG53_04105 (PgaB) [APK88269.1]
CE8 (1): RG53_02555 [APK87976.1]
CE9 (2): RG53_02055 (NagA) [APK87887.1]; RG53_15385 [APK90359.1]
CE11 (1): RG53_22515 (LpxC) [APK91672.1]
CEnc (1): RG53_21470 [APK91968.1]
CBM34+GH13 (1): RG53_00765 [APK87647.1]
CBM48+GH13 (2): RG53_16820 [APK90626.1]; RG53_16825 [APK90627.1]
CBM50 (4): RG53_08600 [APK89110.1]; RG53_13860 [APK90074.1]; RG53_12745 [APK89872.1]; RG53_13170 (NlpD) [APK89947.1]

Together, these records describe Escherichia coli H15.